Organism: Billgrantia tianxiuensis. Proteins placed by automatic annotation (unreviewed entries).

Sub-pathway: acetoacetate and fumarate from L-phenylalanine
Step 1 of 6: phenylalanine 4-monooxygenase (EC 1.14.16.1). Genes: EKK97_10170 (A0A6I6SPZ0)
  (6R)-L-erythro-5,6,7,8-tetrahydrobiopterin + L-phenylalanine + O2 = (4aS,6R)-4a-hydroxy-L-erythro-5,6,7,8-tetrahydrobiopterin + L-tyrosine [RHEA:20273]
Step 4 of 6: homogentisate 1,2-dioxygenase (EC 1.13.11.5). Genes: hmgA (EKK97_00540, A0A6I6SL57)
  homogentisate + O2 = 4-maleylacetoacetate + H(+) [RHEA:15449]

Pathway: L-phenylalanine degradation (amino-acid degradation) in Billgrantia tianxiuensis.
